Target: Dcdc2b
Organism: Rattus norvegicus (translated from human by orthology)
Evidence: text mining, prediction, high-throughput screens or automatic expansion of pathway diagrams; not curated as such by hand
Identifier: A0A8I6ANA7

Text-mined or predicted regulation:
- Transcription factors without a cited paper, each regulates transcription of Dcdc2b: Ets1, Foxa1 [PAZAR, DoRothEA confidence D]; Myc [RegNetwork, TRED, DoRothEA confidence D]